# Protein homeostasis (part 2 of 2)

Organism: Helianthus annuus
Source: MapMan bin assignment (PLAZA 5.0)

Protein homeostasis > ubiquitin-proteasome system, continued:
HanXRQChr14g0452711, HanXRQChr14g0452901, HanXRQChr14g0453171, HanXRQChr14g0454181, HanXRQChr14g0454201, HanXRQChr14g0454481, HanXRQChr14g0455551, HanXRQChr14g0455581, HanXRQChr14g0455601, HanXRQChr14g0455661, HanXRQChr14g0455681, HanXRQChr14g0456281, HanXRQChr14g0456381, HanXRQChr14g0456621, HanXRQChr14g0456711, HanXRQChr14g0457221, HanXRQChr14g0458361, HanXRQChr14g0458391, HanXRQChr14g0459461, HanXRQChr14g0459841, HanXRQChr14g0459851, HanXRQChr14g0460311, HanXRQChr14g0460411, HanXRQChr14g0460421, HanXRQChr14g0461241,
HanXRQChr14g0461391, HanXRQChr14g0462351, HanXRQChr15g0464151, HanXRQChr15g0464551, HanXRQChr15g0464791, HanXRQChr15g0464951, HanXRQChr15g0465801, HanXRQChr15g0465811, HanXRQChr15g0465831, HanXRQChr15g0465841, HanXRQChr15g0465891, HanXRQChr15g0465931, HanXRQChr15g0465941, HanXRQChr15g0465951, HanXRQChr15g0466341, HanXRQChr15g0466351, HanXRQChr15g0466421, HanXRQChr15g0466501, HanXRQChr15g0466661, HanXRQChr15g0467051, HanXRQChr15g0467301, HanXRQChr15g0467311, HanXRQChr15g0467321, HanXRQChr15g0467331, HanXRQChr15g0467341,
HanXRQChr15g0467361, HanXRQChr15g0467371, HanXRQChr15g0467411, HanXRQChr15g0467471, HanXRQChr15g0468271, HanXRQChr15g0468291, HanXRQChr15g0468451, HanXRQChr15g0468921, HanXRQChr15g0469421, HanXRQChr15g0469691, HanXRQChr15g0470581, HanXRQChr15g0470811, HanXRQChr15g0471231, HanXRQChr15g0471451, HanXRQChr15g0472881, HanXRQChr15g0472931, HanXRQChr15g0473451, HanXRQChr15g0473471, HanXRQChr15g0473511, HanXRQChr15g0473591, HanXRQChr15g0473631, HanXRQChr15g0474161, HanXRQChr15g0474501, HanXRQChr15g0476261, HanXRQChr15g0476471,
HanXRQChr15g0476721, HanXRQChr15g0476761, HanXRQChr15g0477171, HanXRQChr15g0477361, HanXRQChr15g0477811, HanXRQChr15g0477921, HanXRQChr15g0477991, HanXRQChr15g0478011, HanXRQChr15g0480871, HanXRQChr15g0481541, HanXRQChr15g0482061, HanXRQChr15g0483671, HanXRQChr15g0483691, HanXRQChr15g0484751, HanXRQChr15g0484871, HanXRQChr15g0486361, HanXRQChr15g0486731, HanXRQChr15g0487081, HanXRQChr15g0487221, HanXRQChr15g0487811, HanXRQChr15g0488401, HanXRQChr15g0488441, HanXRQChr15g0488651, HanXRQChr15g0488711, HanXRQChr15g0488731,
HanXRQChr15g0489061, HanXRQChr15g0490121, HanXRQChr15g0490261, HanXRQChr15g0490771, HanXRQChr15g0491151, HanXRQChr15g0491361, HanXRQChr15g0491671, HanXRQChr15g0492131, HanXRQChr15g0492431, HanXRQChr15g0492481, HanXRQChr15g0493061, HanXRQChr15g0493191, HanXRQChr15g0494111, HanXRQChr15g0494261, HanXRQChr15g0494371, HanXRQChr15g0494631, HanXRQChr15g0494761, HanXRQChr15g0494851, HanXRQChr15g0494921, HanXRQChr15g0495921, HanXRQChr15g0496791, HanXRQChr15g0497281, HanXRQChr15g0497291, HanXRQChr16g0497711, HanXRQChr16g0497921,
HanXRQChr16g0498781, HanXRQChr16g0499511, HanXRQChr16g0501521, HanXRQChr16g0501661, HanXRQChr16g0502181, HanXRQChr16g0502621, HanXRQChr16g0502821, HanXRQChr16g0502961, HanXRQChr16g0503341, HanXRQChr16g0503521, HanXRQChr16g0504551, HanXRQChr16g0504901, HanXRQChr16g0505121, HanXRQChr16g0505381, HanXRQChr16g0506731, HanXRQChr16g0506741, HanXRQChr16g0507471, HanXRQChr16g0508541, HanXRQChr16g0508681, HanXRQChr16g0508771, HanXRQChr16g0508881, HanXRQChr16g0509641, HanXRQChr16g0509961, HanXRQChr16g0510391, HanXRQChr16g0510421,
HanXRQChr16g0511061, HanXRQChr16g0511311, HanXRQChr16g0511641, HanXRQChr16g0511861, HanXRQChr16g0513251, HanXRQChr16g0514261, HanXRQChr16g0514281, HanXRQChr16g0514431, HanXRQChr16g0514561, HanXRQChr16g0514951, HanXRQChr16g0515001, HanXRQChr16g0515851, HanXRQChr16g0515861, HanXRQChr16g0516041, HanXRQChr16g0516591, HanXRQChr16g0516861, HanXRQChr16g0517441, HanXRQChr16g0517451, HanXRQChr16g0518161, HanXRQChr16g0519791, HanXRQChr16g0520311, HanXRQChr16g0520431, HanXRQChr16g0520801, HanXRQChr16g0521031, HanXRQChr16g0521251,
HanXRQChr16g0523261, HanXRQChr16g0523421, HanXRQChr16g0523641, HanXRQChr16g0523861, HanXRQChr16g0524691, HanXRQChr16g0525331, HanXRQChr16g0525751, HanXRQChr16g0526081, HanXRQChr16g0526361, HanXRQChr16g0526461, HanXRQChr16g0527191, HanXRQChr16g0529231, HanXRQChr16g0529791, HanXRQChr16g0531541, HanXRQChr16g0532061, HanXRQChr16g0532091, HanXRQChr16g0532561, HanXRQChr16g0532931, HanXRQChr17g0533181, HanXRQChr17g0533271, HanXRQChr17g0533311, HanXRQChr17g0533431, HanXRQChr17g0533861, HanXRQChr17g0534101, HanXRQChr17g0535341,
HanXRQChr17g0535441, HanXRQChr17g0535501, HanXRQChr17g0536181, HanXRQChr17g0536381, HanXRQChr17g0536491, HanXRQChr17g0537201, HanXRQChr17g0538241, HanXRQChr17g0538251, HanXRQChr17g0538721, HanXRQChr17g0538731, HanXRQChr17g0539021, HanXRQChr17g0539861, HanXRQChr17g0540281, HanXRQChr17g0540761, HanXRQChr17g0541441, HanXRQChr17g0541901, HanXRQChr17g0541921, HanXRQChr17g0542411, HanXRQChr17g0542551, HanXRQChr17g0542621, HanXRQChr17g0543421, HanXRQChr17g0543831, HanXRQChr17g0544001, HanXRQChr17g0544141, HanXRQChr17g0544181,
HanXRQChr17g0544191, HanXRQChr17g0545501, HanXRQChr17g0545731, HanXRQChr17g0546571, HanXRQChr17g0546701, HanXRQChr17g0547441, HanXRQChr17g0548681, HanXRQChr17g0549351, HanXRQChr17g0549531, HanXRQChr17g0551221, HanXRQChr17g0551641, HanXRQChr17g0551751, HanXRQChr17g0552171, HanXRQChr17g0553411, HanXRQChr17g0555011, HanXRQChr17g0555361, HanXRQChr17g0555521, HanXRQChr17g0555651, HanXRQChr17g0556511, HanXRQChr17g0556531, HanXRQChr17g0556611, HanXRQChr17g0556631, HanXRQChr17g0558081, HanXRQChr17g0559151, HanXRQChr17g0559221,
HanXRQChr17g0559771, HanXRQChr17g0559791, HanXRQChr17g0560011, HanXRQChr17g0560241, HanXRQChr17g0560621, HanXRQChr17g0560801, HanXRQChr17g0561031, HanXRQChr17g0561191, HanXRQChr17g0561611, HanXRQChr17g0561991, HanXRQChr17g0562411, HanXRQChr17g0563151, HanXRQChr17g0565301, HanXRQChr17g0565551, HanXRQChr17g0567291, HanXRQChr17g0567641, HanXRQChr17g0567861, HanXRQChr17g0568281, HanXRQChr17g0568381, HanXRQChr17g0569241, HanXRQChr17g0569481, HanXRQChr17g0569501, HanXRQChr17g0570231, HanXRQChr17g0570701, HanXRQChr17g0570781

Protein homeostasis > autophagy (72):
HanXRQChr13g0426611, HanXRQChr08g0233431, HanXRQChr12g0363401, HanXRQChr16g0508921, HanXRQChr17g0548881, HanXRQChr10g0285611, HanXRQChr08g0221951, HanXRQChr10g0277641, HanXRQChr11g0337311, HanXRQChr13g0397371, HanXRQChr05g0159231, HanXRQChr16g0504701, HanXRQChr16g0512331, HanXRQChr06g0163921, HanXRQChr17g0533751, HanXRQChr05g0156521, HanXRQChr03g0061061, HanXRQChr04g0121161, HanXRQChr04g0124561, HanXRQChr16g0532291, HanXRQChr09g0244701, HanXRQChr05g0141571, HanXRQChr04g0100971, HanXRQChr15g0471681, HanXRQChr16g0499791,
HanXRQChr17g0557991, HanXRQChr08g0231791, HanXRQChr08g0233951, HanXRQChr17g0568711, HanXRQChr05g0159521, HanXRQChr03g0072341, HanXRQChr07g0199901, HanXRQChr06g0177391, HanXRQChr01g0026981, HanXRQChr13g0424301, HanXRQChr03g0088111, HanXRQChr10g0283131, HanXRQChr01g0010901, HanXRQChr17g0549781, HanXRQChr08g0217761, HanXRQChr15g0485951, HanXRQChr09g0253161, HanXRQChr16g0497991, HanXRQChr03g0092321, HanXRQChr05g0162261, HanXRQChr05g0129481, HanXRQChr08g0212421, HanXRQChr03g0092341, HanXRQChr16g0512861, HanXRQChr15g0467921,
HanXRQChr08g0224401, HanXRQChr07g0206591, HanXRQChr17g0539451, HanXRQChr12g0365861, HanXRQChr14g0448331, HanXRQChr05g0144241, HanXRQChr02g0046461, HanXRQChr13g0396341, HanXRQChr10g0296081, HanXRQChr15g0464401, HanXRQChr11g0353001, HanXRQChr13g0416781, HanXRQChr17g0548871, HanXRQChr10g0307611, HanXRQChr08g0224381, HanXRQChr10g0281061, HanXRQChr02g0059021, HanXRQChr14g0445881, HanXRQChr14g0446801, HanXRQChr03g0082541, HanXRQChr17g0560871, HanXRQChr12g0357781

Protein homeostasis > proteolysis (620):
HanXRQChr00c0117g0571731, HanXRQChr00c0314g0573521, HanXRQChr01g0002771, HanXRQChr01g0003301, HanXRQChr01g0004131, HanXRQChr01g0004491, HanXRQChr01g0004651, HanXRQChr01g0005211, HanXRQChr01g0005421, HanXRQChr01g0005431, HanXRQChr01g0005761, HanXRQChr01g0005781, HanXRQChr01g0005791, HanXRQChr01g0007271, HanXRQChr01g0007281, HanXRQChr01g0007301, HanXRQChr01g0007331, HanXRQChr01g0007341, HanXRQChr01g0007401, HanXRQChr01g0007671, HanXRQChr01g0007681, HanXRQChr01g0007841, HanXRQChr01g0007851, HanXRQChr01g0008031, HanXRQChr01g0008051,
HanXRQChr01g0010491, HanXRQChr01g0014231, HanXRQChr01g0014511, HanXRQChr01g0014521, HanXRQChr01g0014531, HanXRQChr01g0014541, HanXRQChr01g0014551, HanXRQChr01g0014571, HanXRQChr01g0014961, HanXRQChr01g0015851, HanXRQChr01g0015901, HanXRQChr01g0017961, HanXRQChr01g0017971, HanXRQChr01g0019491, HanXRQChr01g0019811, HanXRQChr01g0020001, HanXRQChr01g0020281, HanXRQChr01g0020701, HanXRQChr01g0022281, HanXRQChr01g0026291, HanXRQChr01g0028201, HanXRQChr02g0031481, HanXRQChr02g0035341, HanXRQChr02g0035741, HanXRQChr02g0035871,
HanXRQChr02g0036571, HanXRQChr02g0036831, HanXRQChr02g0036911, HanXRQChr02g0036931, HanXRQChr02g0037151, HanXRQChr02g0037681, HanXRQChr02g0037861, HanXRQChr02g0038601, HanXRQChr02g0038611, HanXRQChr02g0040281, HanXRQChr02g0042431, HanXRQChr02g0044761, HanXRQChr02g0046391, HanXRQChr02g0047771, HanXRQChr02g0047791, HanXRQChr02g0047801, HanXRQChr02g0047971, HanXRQChr02g0047981, HanXRQChr02g0048091, HanXRQChr02g0048781, HanXRQChr02g0049131, HanXRQChr02g0050081, HanXRQChr02g0052141, HanXRQChr02g0052421, HanXRQChr02g0053861,
HanXRQChr02g0055281, HanXRQChr02g0055621, HanXRQChr02g0057261, HanXRQChr02g0058131, HanXRQChr02g0058381, HanXRQChr03g0060401, HanXRQChr03g0060911, HanXRQChr03g0061051, HanXRQChr03g0061581, HanXRQChr03g0062051, HanXRQChr03g0063861, HanXRQChr03g0063871, HanXRQChr03g0064921, HanXRQChr03g0068191, HanXRQChr03g0068211, HanXRQChr03g0068221, HanXRQChr03g0068231, HanXRQChr03g0068271, HanXRQChr03g0068281, HanXRQChr03g0071041, HanXRQChr03g0071301, HanXRQChr03g0071701, HanXRQChr03g0072231, HanXRQChr03g0072241, HanXRQChr03g0072251,
HanXRQChr03g0072261, HanXRQChr03g0072271, HanXRQChr03g0072281, HanXRQChr03g0072291, HanXRQChr03g0072301, HanXRQChr03g0072311, HanXRQChr03g0072331, HanXRQChr03g0072401, HanXRQChr03g0072411, HanXRQChr03g0072901, HanXRQChr03g0073281, HanXRQChr03g0073981, HanXRQChr03g0078801, HanXRQChr03g0079601, HanXRQChr03g0080191, HanXRQChr03g0080241, HanXRQChr03g0082691, HanXRQChr03g0086871, HanXRQChr03g0086881, HanXRQChr03g0086981, HanXRQChr03g0087781, HanXRQChr03g0087901, HanXRQChr03g0087911, HanXRQChr03g0087921, HanXRQChr03g0087931,
HanXRQChr03g0087941, HanXRQChr03g0087951, HanXRQChr03g0088881, HanXRQChr03g0089781, HanXRQChr03g0089941, HanXRQChr03g0091631, HanXRQChr03g0091641, HanXRQChr03g0092901, HanXRQChr03g0093101, HanXRQChr03g0093621, HanXRQChr04g0096481, HanXRQChr04g0096491, HanXRQChr04g0096501, HanXRQChr04g0096511, HanXRQChr04g0096521, HanXRQChr04g0096551, HanXRQChr04g0097261, HanXRQChr04g0098611, HanXRQChr04g0098631, HanXRQChr04g0100351, HanXRQChr04g0102041, HanXRQChr04g0102941, HanXRQChr04g0103281, HanXRQChr04g0104741, HanXRQChr04g0104931,
HanXRQChr04g0106121, HanXRQChr04g0107201, HanXRQChr04g0110741, HanXRQChr04g0112481, HanXRQChr04g0113391, HanXRQChr04g0114441, HanXRQChr04g0115731, HanXRQChr04g0115981, HanXRQChr04g0115991, HanXRQChr04g0116241, HanXRQChr04g0119231, HanXRQChr04g0122821, HanXRQChr04g0125491, HanXRQChr04g0127091, HanXRQChr04g0127731, HanXRQChr04g0127861, HanXRQChr04g0128051, HanXRQChr04g0128681, HanXRQChr05g0130131, HanXRQChr05g0131691, HanXRQChr05g0134971, HanXRQChr05g0135651, HanXRQChr05g0136221, HanXRQChr05g0136311, HanXRQChr05g0136621,
HanXRQChr05g0136961, HanXRQChr05g0137681, HanXRQChr05g0140951, HanXRQChr05g0140961, HanXRQChr05g0141341, HanXRQChr05g0141691, HanXRQChr05g0141701, HanXRQChr05g0144201, HanXRQChr05g0145781, HanXRQChr05g0145811, HanXRQChr05g0148071, HanXRQChr05g0148111, HanXRQChr05g0148131, HanXRQChr05g0148231, HanXRQChr05g0148241, HanXRQChr05g0148571, HanXRQChr05g0148921, HanXRQChr05g0149891, HanXRQChr05g0150371, HanXRQChr05g0150391, HanXRQChr05g0151091, HanXRQChr05g0151101, HanXRQChr05g0151111, HanXRQChr05g0151121, HanXRQChr05g0151181,
HanXRQChr05g0153391, HanXRQChr05g0153521, HanXRQChr05g0153661, HanXRQChr05g0154561, HanXRQChr05g0155551, HanXRQChr05g0157841, HanXRQChr05g0157881, HanXRQChr05g0157891, HanXRQChr05g0158931, HanXRQChr05g0158941, HanXRQChr05g0161101, HanXRQChr05g0161301, HanXRQChr05g0161351, HanXRQChr05g0161361, HanXRQChr05g0161781, HanXRQChr05g0163401, HanXRQChr06g0164151, HanXRQChr06g0164161, HanXRQChr06g0164511, HanXRQChr06g0164721, HanXRQChr06g0164731, HanXRQChr06g0164741, HanXRQChr06g0164761, HanXRQChr06g0164771, HanXRQChr06g0164781,
HanXRQChr06g0164791, HanXRQChr06g0164801, HanXRQChr06g0164901, HanXRQChr06g0165011, HanXRQChr06g0165021, HanXRQChr06g0165031, HanXRQChr06g0165041, HanXRQChr06g0165061, HanXRQChr06g0168141, HanXRQChr06g0169451, HanXRQChr06g0171111, HanXRQChr06g0171551, HanXRQChr06g0173271, HanXRQChr06g0178011, HanXRQChr06g0179341, HanXRQChr06g0179431, HanXRQChr06g0180621, HanXRQChr06g0181111, HanXRQChr06g0181911, HanXRQChr06g0183231, HanXRQChr06g0183991, HanXRQChr06g0184671, HanXRQChr06g0184921, HanXRQChr06g0185121, HanXRQChr07g0186061,
HanXRQChr07g0190461, HanXRQChr07g0193641, HanXRQChr07g0194651, HanXRQChr07g0197011, HanXRQChr07g0197301, HanXRQChr07g0197581, HanXRQChr07g0198751, HanXRQChr07g0201581, HanXRQChr07g0202721, HanXRQChr07g0204621, HanXRQChr07g0206291, HanXRQChr07g0206491, HanXRQChr08g0207751, HanXRQChr08g0209041, HanXRQChr08g0209751, HanXRQChr08g0209761, HanXRQChr08g0211621, HanXRQChr08g0211631, HanXRQChr08g0211641, HanXRQChr08g0211651, HanXRQChr08g0211661, HanXRQChr08g0211891, HanXRQChr08g0211901, HanXRQChr08g0212191, HanXRQChr08g0212301,
HanXRQChr08g0212581, HanXRQChr08g0214291, HanXRQChr08g0217931, HanXRQChr08g0217941, HanXRQChr08g0218901, HanXRQChr08g0223861, HanXRQChr08g0226111, HanXRQChr08g0226921, HanXRQChr08g0227811, HanXRQChr08g0228791, HanXRQChr08g0229701, HanXRQChr08g0230671, HanXRQChr08g0232071, HanXRQChr08g0232561, HanXRQChr08g0233041, HanXRQChr08g0233801, HanXRQChr08g0235061, HanXRQChr08g0236771, HanXRQChr09g0240811, HanXRQChr09g0241061, HanXRQChr09g0245231, HanXRQChr09g0245441, HanXRQChr09g0245491, HanXRQChr09g0245791, HanXRQChr09g0246251,
HanXRQChr09g0246441, HanXRQChr09g0247261, HanXRQChr09g0247561, HanXRQChr09g0248241, HanXRQChr09g0250161, HanXRQChr09g0250911, HanXRQChr09g0250921, HanXRQChr09g0251151, HanXRQChr09g0251981, HanXRQChr09g0251991, HanXRQChr09g0255581, HanXRQChr09g0257261, HanXRQChr09g0257311, HanXRQChr09g0259391, HanXRQChr09g0260441, HanXRQChr09g0260451, HanXRQChr09g0262271, HanXRQChr09g0262361, HanXRQChr09g0264521, HanXRQChr09g0264551, HanXRQChr09g0265301, HanXRQChr09g0265401, HanXRQChr09g0265411, HanXRQChr09g0265781, HanXRQChr09g0265801,
HanXRQChr09g0265811, HanXRQChr09g0265991, HanXRQChr09g0266161, HanXRQChr09g0266531, HanXRQChr09g0267121, HanXRQChr09g0268011, HanXRQChr09g0268021, HanXRQChr09g0268441, HanXRQChr09g0268541, HanXRQChr09g0272501, HanXRQChr09g0273691, HanXRQChr09g0273921, HanXRQChr09g0274331, HanXRQChr09g0274541, HanXRQChr09g0276651, HanXRQChr09g0277211, HanXRQChr10g0279771, HanXRQChr10g0282821, HanXRQChr10g0285091, HanXRQChr10g0285361, HanXRQChr10g0287331, HanXRQChr10g0288161, HanXRQChr10g0289411, HanXRQChr10g0290421, HanXRQChr10g0290721,
HanXRQChr10g0291581, HanXRQChr10g0291991, HanXRQChr10g0292011, HanXRQChr10g0292841, HanXRQChr10g0294481, HanXRQChr10g0298521, HanXRQChr10g0301761, HanXRQChr10g0301771, HanXRQChr10g0303261, HanXRQChr10g0304171, HanXRQChr10g0306691, HanXRQChr10g0306951, HanXRQChr10g0307251, HanXRQChr10g0308821, HanXRQChr10g0309681, HanXRQChr10g0310441, HanXRQChr10g0310451, HanXRQChr10g0310501, HanXRQChr10g0310561, HanXRQChr10g0310691, HanXRQChr10g0311411, HanXRQChr10g0311731, HanXRQChr10g0312271, HanXRQChr10g0312561, HanXRQChr10g0313281,
HanXRQChr10g0313771, HanXRQChr10g0316781, HanXRQChr10g0318611, HanXRQChr10g0319701, HanXRQChr10g0319731, HanXRQChr11g0320111, HanXRQChr11g0320371, HanXRQChr11g0321271, HanXRQChr11g0322521, HanXRQChr11g0323241, HanXRQChr11g0324201, HanXRQChr11g0326131, HanXRQChr11g0326501, HanXRQChr11g0329091, HanXRQChr11g0334221, HanXRQChr11g0338721, HanXRQChr11g0339491, HanXRQChr11g0342211, HanXRQChr11g0343761, HanXRQChr11g0343781, HanXRQChr11g0343951, HanXRQChr11g0344521, HanXRQChr11g0344531, HanXRQChr11g0344841, HanXRQChr11g0345801,
HanXRQChr11g0348421, HanXRQChr11g0348431, HanXRQChr11g0348931, HanXRQChr11g0352321, HanXRQChr11g0352961, HanXRQChr12g0354361, HanXRQChr12g0355251, HanXRQChr12g0356461, HanXRQChr12g0357401, HanXRQChr12g0357571, HanXRQChr12g0357581, HanXRQChr12g0357651, HanXRQChr12g0359341, HanXRQChr12g0359351, HanXRQChr12g0360671, HanXRQChr12g0362851, HanXRQChr12g0365611, HanXRQChr12g0366101, HanXRQChr12g0367761, HanXRQChr12g0368801, HanXRQChr12g0370881, HanXRQChr12g0371291, HanXRQChr12g0372151, HanXRQChr12g0373311, HanXRQChr12g0373791,
HanXRQChr12g0373861, HanXRQChr12g0374231, HanXRQChr12g0375551, HanXRQChr12g0376901, HanXRQChr12g0377221, HanXRQChr12g0378941, HanXRQChr12g0379271, HanXRQChr12g0379661, HanXRQChr12g0382491, HanXRQChr12g0384581, HanXRQChr12g0386371, HanXRQChr13g0387611, HanXRQChr13g0392551, HanXRQChr13g0396171, HanXRQChr13g0399291, HanXRQChr13g0400201, HanXRQChr13g0403521, HanXRQChr13g0403541, HanXRQChr13g0403551, HanXRQChr13g0403631, HanXRQChr13g0403651, HanXRQChr13g0403661, HanXRQChr13g0404041, HanXRQChr13g0405751, HanXRQChr13g0406661,
HanXRQChr13g0410561, HanXRQChr13g0416311, HanXRQChr13g0416511, HanXRQChr13g0416931, HanXRQChr13g0416951, HanXRQChr13g0416971, HanXRQChr13g0416981, HanXRQChr13g0417001, HanXRQChr13g0417011, HanXRQChr13g0417021, HanXRQChr13g0417031, HanXRQChr13g0417041, HanXRQChr13g0417121, HanXRQChr13g0417231, HanXRQChr13g0417641, HanXRQChr13g0418241, HanXRQChr13g0419141, HanXRQChr13g0420981, HanXRQChr13g0421891, HanXRQChr13g0422491, HanXRQChr13g0422641, HanXRQChr13g0422851, HanXRQChr13g0423451, HanXRQChr13g0423611, HanXRQChr13g0423631,
HanXRQChr13g0423651, HanXRQChr13g0423751, HanXRQChr13g0424331, HanXRQChr13g0424341, HanXRQChr13g0424351, HanXRQChr13g0424371, HanXRQChr13g0424391, HanXRQChr13g0424431, HanXRQChr14g0427921, HanXRQChr14g0428751, HanXRQChr14g0429661, HanXRQChr14g0431181, HanXRQChr14g0433571, HanXRQChr14g0436691, HanXRQChr14g0436841, HanXRQChr14g0437171, HanXRQChr14g0437901, HanXRQChr14g0439221, HanXRQChr14g0440971, HanXRQChr14g0441661, HanXRQChr14g0444301, HanXRQChr14g0444671, HanXRQChr14g0444681, HanXRQChr14g0445801, HanXRQChr14g0447101,
HanXRQChr14g0449561, HanXRQChr14g0451821, HanXRQChr14g0451851, HanXRQChr14g0452111, HanXRQChr14g0452121, HanXRQChr14g0452541, HanXRQChr14g0455731, HanXRQChr14g0457241, HanXRQChr14g0457311, HanXRQChr14g0458411, HanXRQChr14g0458421, HanXRQChr14g0461771, HanXRQChr14g0462521, HanXRQChr14g0462901, HanXRQChr15g0463111, HanXRQChr15g0465051, HanXRQChr15g0468291, HanXRQChr15g0469161, HanXRQChr15g0470561, HanXRQChr15g0472751, HanXRQChr15g0475131, HanXRQChr15g0475561, HanXRQChr15g0476881, HanXRQChr15g0477201, HanXRQChr15g0478211,
HanXRQChr15g0478221, HanXRQChr15g0481451, HanXRQChr15g0484151, HanXRQChr15g0486401, HanXRQChr15g0487041, HanXRQChr15g0488981, HanXRQChr15g0490871, HanXRQChr15g0491481, HanXRQChr15g0494001, HanXRQChr15g0495011, HanXRQChr15g0495041, HanXRQChr15g0495051, HanXRQChr15g0495071, HanXRQChr16g0498861, HanXRQChr16g0498881, HanXRQChr16g0500121, HanXRQChr16g0501401, HanXRQChr16g0505011, HanXRQChr16g0506181, HanXRQChr16g0506311, HanXRQChr16g0506331, HanXRQChr16g0506341, HanXRQChr16g0506361, HanXRQChr16g0506831, HanXRQChr16g0508901,
HanXRQChr16g0509271, HanXRQChr16g0510511, HanXRQChr16g0510731, HanXRQChr16g0513821, HanXRQChr16g0514491, HanXRQChr16g0515461, HanXRQChr16g0515621, HanXRQChr16g0516541, HanXRQChr16g0516551, HanXRQChr16g0517581, HanXRQChr16g0518051, HanXRQChr16g0518471, HanXRQChr16g0518681, HanXRQChr16g0518701, HanXRQChr16g0518711, HanXRQChr16g0518721, HanXRQChr16g0518741, HanXRQChr16g0518761, HanXRQChr16g0518771, HanXRQChr16g0518781, HanXRQChr16g0520191, HanXRQChr16g0521851, HanXRQChr16g0521861, HanXRQChr16g0524531, HanXRQChr16g0524841,
HanXRQChr16g0524921, HanXRQChr16g0524941, HanXRQChr16g0524961, HanXRQChr16g0525021, HanXRQChr16g0527271, HanXRQChr16g0529601, HanXRQChr16g0531091, HanXRQChr17g0533731, HanXRQChr17g0536571, HanXRQChr17g0538161, HanXRQChr17g0542821, HanXRQChr17g0542831, HanXRQChr17g0542841, HanXRQChr17g0542851, HanXRQChr17g0542861, HanXRQChr17g0542871, HanXRQChr17g0542881, HanXRQChr17g0542891, HanXRQChr17g0542901, HanXRQChr17g0542911, HanXRQChr17g0542921, HanXRQChr17g0542931, HanXRQChr17g0548711, HanXRQChr17g0549571, HanXRQChr17g0549621,
HanXRQChr17g0549681, HanXRQChr17g0550111, HanXRQChr17g0550501, HanXRQChr17g0550511, HanXRQChr17g0550521, HanXRQChr17g0551691, HanXRQChr17g0556051, HanXRQChr17g0557541, HanXRQChr17g0559211, HanXRQChr17g0559581, HanXRQChr17g0559641, HanXRQChr17g0560341, HanXRQChr17g0562361, HanXRQChr17g0563061, HanXRQChr17g0563341, HanXRQChr17g0567731, HanXRQChr17g0567741, HanXRQChr17g0568061, HanXRQChr17g0569861, HanXRQChr17g0570141

Protein homeostasis > protein repair (2):
- HanXRQChr05g0145511
- HanXRQChr09g0272631

Identifier: 19
Child terms with annotated genes: Protein homeostasis > protein quality control (189); Protein homeostasis > ubiquitin-proteasome system (1100); Protein homeostasis > autophagy (72); Protein homeostasis > proteolysis (620); Protein homeostasis > protein repair (2)
